# Other types of O-glycan biosynthesis - Rousettus aegyptiacus (Egyptian rousette)
KEGG pathway ray00514
Organism: Rousettus aegyptiacus (Egyptian rousette) (Eukaryotes > Animals > Mammals > Chiroptera)
Projected from a reference pathway through KEGG orthologs, so not all of it need apply to this organism.
Class: Metabolism > Glycan biosynthesis and metabolism

O-linked glycosylation is the attachment of monosaccharides to the hydroxyl groups of amino acids, mostly serine and threonine, and is found in eukaryotes, archaea and bacteria. O-glycans exhibit diverse types of modifications where the innermost monosaccharide is N-acetylgalactosamine (map00512), mannose in mammals (map00515), and others (this map) including N-acetylglucosamine, fucose, glucose, galactose, mannose in yeast and arabinose in plants.

Reactions:
UDP-alpha-D-galactose + Procollagen 5-hydroxy-L-lysine <=> UDP + 5-(D-Galactosyloxy)-L-lysine-procollagen (R03380, EC 2.4.1.50). Catalysed by collagen beta-1,O-galactosyltransferase: COLGALT2 (107511301), COLGALT1 (107517238); lysyl hydroxylase/galactosyltransferase/glucosyltransferase: PLOD3 (107511774).
UDP-glucose + 5-(D-Galactosyloxy)-L-lysine-procollagen <=> UDP + 1,2-D-Glucosyl-5-D-(galactosyloxy)-L-lysine-procollagen (R04491, EC 2.4.1.66). Catalysed by lysyl hydroxylase/galactosyltransferase/glucosyltransferase: PLOD3.
UDP-N-acetyl-D-galactosamine + [Protein]-L-serine <=> UDP + Tn antigen (R05907, EC 2.4.1.41). Catalysed by polypeptide N-acetylgalactosaminyltransferase: GALNT1 (107501286), GALNT16 (107503271), GALNT18 (107505349), GALNT14 (107505760), GALNT17 (107507426), GALNT15 (107508448), GALNT6 (107509812), GALNT9 (107511548), GALNT12 (107511697), GALNTL6 (107512546), GALNT7 (107512550), GALNT5 (107513422), GALNT8 (107513432), GALNT3 (107516550), GALNT11 (107520301), GALNTL5 (107520303), GALNT4 (107520908), GALNT13 (107521175), GALNT10 (107521875), GALNT2 (118613383).
UDP-D-galactose + Tn antigen <=> UDP + Thomsen-Friedenreich antigen (R05908, EC 2.4.1.122). Catalysed by glycoprotein-N-acetylgalactosamine 3-beta-galactosyltransferase: C1GALT1 (107504471); C1GALT1-specific chaperone 1: C1GALT1C1 (118607712).
Dolichyl phosphate D-mannose + [Protein]-L-serine <=> Dolichyl phosphate + G13027 (R07620, EC 2.4.1.109). Catalysed by dolichyl-phosphate-mannose-protein mannosyltransferase: POMT1 (107504560), POMT2 (107516660).
UDP-D-xylose + G13051 <=> UDP + G03532 (R09290, EC 2.4.2.42). Catalysed by UDP-D-xylose:beta-D-glucoside alpha-1,3-D-xylosyltransferase: GXYLT1 (107499416), GXYLT2 (107512462).
GDP-L-fucose + [Protein]-L-serine <=> GDP + G13052 (R09295, EC 2.4.1.221). Catalysed by peptide-O-fucosyltransferase: POFUT2 (107510216), POFUT1 (107512875).
UDP-N-acetyl-D-glucosamine + G13052 <=> UDP + G13053 (R09296, EC 2.4.1.222). Catalysed by fringe: MFNG (107519247), RFNG (107520206), LFNG (107521424).
CMP-N-acetylneuraminate + G13054 <=> CMP + G05914 (R09297, EC 2.4.3.6). Catalysed by N-acetyllactosaminide alpha-2,3-sialyltransferase (sialyltransferase 6): ST3GAL3 (107499497).
CMP-N-acetylneuraminate + G13054 <=> CMP + G10982 (R09298, EC 2.4.3.1). Catalysed by beta-galactoside alpha-2,6-sialyltransferase (sialyltransferase 1): ST6GAL1 (107505891); beta-galactoside alpha-2,6-sialyltransferase (sialyltransferase 2): ST6GAL2 (107497054).
UDP-D-galactose + G13053 <=> UDP + G13054 (R09299, EC 2.4.1.-). Catalysed by beta-1,4-galactosyltransferase 1: B4GALT1 (107502798); beta-1,4-galactosyltransferase 2: B4GALT2 (107499511); beta-1,4-galactosyltransferase 3: B4GALT3 (107504675).
UDP-N-acetyl-D-glucosamine + [Protein]-L-serine <=> UDP + G12573 (R09304, EC 2.4.1.255). Catalysed by protein O-GlcNAc transferase: OGT (107513897); EGF domain-specific O-GlcNAc transferase: EOGT (107497451).
UDP-D-glucose + [Protein]-L-serine <=> UDP + G13051 (R09315, EC 2.4.1.376). Catalysed by EGF-domain serine glucosyl/xylosyltransferase: POGLUT1 (107508364).
UDP-D-glucose + G13052 <=> UDP + G10981 (R09316, EC 2.4.1.-). Catalysed by UDP-glucose:O-linked fucose beta-1,3-glucosyltransferase: B3GLCT (107514306).
UDP-D-xylose + G03532 <=> UDP + G10913 (R12637, EC 2.4.2.62). Catalysed by xylosyl alpha-1,3-xylosyltransferase: XXYLT1 (107505287).

Other genes on the map:
POFUT3 (107503198): peptide-O-fucosyltransferase [K09669; EC 2.4.1.221]
POFUT4 (107498335): peptide-O-fucosyltransferase [K11257; EC 2.4.1.221]
